# Nitrogen metabolism - Aurantivibrio plasticivorans 4NK60-0013
KEGG pathway aplv00910
Organism: Aurantivibrio plasticivorans 4NK60-0013 (Prokaryotes > Bacteria > other Gammaproteobacteria > Cellvibrionales)
Derived from the reference map by orthology, which does not show that the pathway is active here.
Only part of this genome's gene assignments is listed here.
Class: Metabolism > Energy metabolism

The biological process of the nitrogen cycle is a complex interplay among different microorganisms catalyzing different reactions, where nitrogen is found in various oxidation states ranging from +5 in nitrate to -3 in ammonia. The core nitrogen cycle involves four reduction pathways and two oxidation pathways. Nitrogen fixation is the process of reducing atmospheric molecular nitrogen to ammonia, a biologically useful reduced form incorporated into amino acids and other vital compounds. The ability of fixing atmospheric nitrogen by the nitrogenase enzyme complex is present in restricted prokaryotes (diazotrophs). The other reduction pathways are assimilatory nitrate reduction and dissimilatory nitrate reduction both for conversion to ammonia, and denitrification. Denitrification is a respiration in which nitrate or nitrite is reduced as a terminal electron acceptor under low oxygen or anoxic conditions, producing gaseous nitrogen compounds (N2, NO and N2O) to the atmosphere. The two oxidation pathways are nitrification and anaerobic ammonium oxidation (anammox). Nitrification is the oxidation of ammonia (NH3) with oxygen into nitrite followed by the oxidation of nitrite into nitrate. The first step is performed by ammonia-oxidizing microorganisms (e.g., Nitrosomonas and Nitrosococcus) and the second step by nitrite-oxidizing microorganisms (e.g., Nitrobacter). Anammox is a biochemical process of oxidizing ammonium (NH4+) into dinitrogen gas (N2) using nitrite as an electron acceptor. It occurs in the anammoxosome, a membrane bound compartment inside the cytoplasm, of anammox bacteria (e.g., Planctomycetes).

## Reactions
- Nitrogen => Ammonia. 16 ATP + Nitrogen + 8 Reduced ferredoxin + 8 H+ + 16 H2O <=> 16 Orthophosphate + 16 ADP + 8 Oxidized ferredoxin + 2 Ammonia + Hydrogen (R05185, EC 1.18.6.1). Catalysed by nitrogenase molybdenum-iron protein alpha chain: nifD (NBRC116180_32120); nitrogenase iron protein NifH: nifH (NBRC116180_32130).
